Organism: Serendipita indica DSM 11827. Proteins placed by automatic annotation (unreviewed entries).

Sub-pathway: L-valine from pyruvate
Step 1 of 4: acetolactate synthase (EC 2.2.1.6). Genes: PIIN_08508 (G4TTB3)
  2 pyruvate + H(+) = (2S)-2-acetolactate + CO2 [RHEA:25249]
Step 2 of 4: ketol-acid reductoisomerase (NADP(+)) (EC 1.1.1.86); ketol-acid reductoisomerase [NAD(P)(+)] (EC 1.1.1.383). Genes: PIIN_07291 (G4TPU3)
  (2R)-2,3-dihydroxy-3-methylbutanoate + NADP(+) = (2S)-2-acetolactate + NADPH + H(+) [RHEA:22068]
  (2R,3R)-2,3-dihydroxy-3-methylpentanoate + NADP(+) = (S)-2-ethyl-2-hydroxy-3-oxobutanoate + NADPH + H(+) [RHEA:13493]
Step 3 of 4: dihydroxy-acid dehydratase (EC 4.2.1.9). Genes: PIIN_11906 (G4T779)
  (2R,3R)-2,3-dihydroxy-3-methylpentanoate = (S)-3-methyl-2-oxopentanoate + H2O [RHEA:27694]
  (2R)-2,3-dihydroxy-3-methylbutanoate = 3-methyl-2-oxobutanoate + H2O [RHEA:24809]

Not placed at a step:
Other members. Genes: PIIN_06544 (G4TMR6)

Pathway: L-valine biosynthesis (amino-acid biosynthesis) in Serendipita indica DSM 11827.
